Pathway: Fatty acid degradation - Shinella zoogloeoides
KEGG pathway szo00071
Organism: Shinella zoogloeoides (Prokaryotes > Bacteria > Alphaproteobacteria > Shinella)
Derived from the reference map by orthology, which does not show that the pathway is active here.
Class: Metabolism > Lipid metabolism

beta-Oxidation (module M00087, partly present):
Step 1: Palmitoyl-CoA => trans-Hexadec-2-enoyl-CoA. Palmitoyl-CoA + FAD <=> trans-Hexadec-2-enoyl-CoA + FADH2 (R01279, EC 1.3.8.7). Catalysed by acyl-CoA dehydrogenase: K8M09_10830, K8M09_18300.
Step 2: trans-Hexadec-2-enoyl-CoA <=> (S)-3-Hydroxyhexadecanoyl-CoA. (S)-3-Hydroxyhexadecanoyl-CoA <=> trans-Hexadec-2-enoyl-CoA + H2O (R04738, EC 4.2.1.17). Catalysed by enoyl-CoA hydratase: K8M09_19625; 3-hydroxyacyl-CoA dehydrogenase / enoyl-CoA hydratase / 3-hydroxybutyryl-CoA epimerase: K8M09_01120.
Step 3: (S)-3-Hydroxyhexadecanoyl-CoA <=> 3-Oxopalmitoyl-CoA. (S)-3-Hydroxyhexadecanoyl-CoA + NAD+ <=> 3-Oxopalmitoyl-CoA + NADH + H+ (R04737, EC 1.1.1.35). Catalysed by 3-hydroxyacyl-CoA dehydrogenase / enoyl-CoA hydratase / 3-hydroxybutyryl-CoA epimerase: K8M09_01120.
Step 4: 3-Oxopalmitoyl-CoA <=> Tetradecanoyl-CoA + Acetyl-CoA. Reaction R03991. No gene is listed for this step.
Step 5: Tetradecanoyl-CoA => trans-Tetradec-2-enoyl-CoA. Tetradecanoyl-CoA + FAD <=> trans-Tetradec-2-enoyl-CoA + FADH2 (R03990, EC 1.3.8.7). Catalysed by acyl-CoA dehydrogenase: K8M09_10830, K8M09_18300.
Step 6: trans-Tetradec-2-enoyl-CoA <=> (S)-3-Hydroxytetradecanoyl-CoA. (S)-3-Hydroxytetradecanoyl-CoA <=> trans-Tetradec-2-enoyl-CoA + H2O (R04740, EC 4.2.1.17). Catalysed by enoyl-CoA hydratase: K8M09_19625; 3-hydroxyacyl-CoA dehydrogenase / enoyl-CoA hydratase / 3-hydroxybutyryl-CoA epimerase: K8M09_01120.
Step 7: (S)-3-Hydroxytetradecanoyl-CoA <=> 3-Oxotetradecanoyl-CoA. (S)-3-Hydroxytetradecanoyl-CoA + NAD+ <=> 3-Oxotetradecanoyl-CoA + NADH (R04739, EC 1.1.1.35). Catalysed by 3-hydroxyacyl-CoA dehydrogenase / enoyl-CoA hydratase / 3-hydroxybutyryl-CoA epimerase: K8M09_01120.
Step 8: 3-Oxotetradecanoyl-CoA <=> Lauroyl-CoA + Acetyl-CoA. Reaction R03858. No gene is listed for this step.
Step 9: Lauroyl-CoA => 2-trans-Dodecenoyl-CoA. Lauroyl-CoA + FAD <=> 2-trans-Dodecenoyl-CoA + FADH2 (R03857, EC 1.3.8.7). Catalysed by acyl-CoA dehydrogenase: K8M09_10830, K8M09_18300.
Step 10: 2-trans-Dodecenoyl-CoA <=> (S)-3-Hydroxydodecanoyl-CoA. (S)-3-Hydroxydodecanoyl-CoA <=> 2-trans-Dodecenoyl-CoA + H2O (R04170, EC 4.2.1.17). Catalysed by enoyl-CoA hydratase: K8M09_19625; 3-hydroxyacyl-CoA dehydrogenase / enoyl-CoA hydratase / 3-hydroxybutyryl-CoA epimerase: K8M09_01120.
Step 11: (S)-3-Hydroxydodecanoyl-CoA <=> 3-Oxododecanoyl-CoA. (S)-3-Hydroxydodecanoyl-CoA + NAD+ <=> 3-Oxododecanoyl-CoA + NADH + H+ (R04741, EC 1.1.1.35). Catalysed by 3-hydroxyacyl-CoA dehydrogenase / enoyl-CoA hydratase / 3-hydroxybutyryl-CoA epimerase: K8M09_01120.
Step 12: 3-Oxododecanoyl-CoA <=> Decanoyl-CoA + Acetyl-CoA. Reaction R04742. No gene is listed for this step.
Step 13: Decanoyl-CoA => trans-Dec-2-enoyl-CoA. Decanoyl-CoA + FAD <=> trans-Dec-2-enoyl-CoA + FADH2 (R04754, EC 1.3.8.7). Catalysed by acyl-CoA dehydrogenase: K8M09_10830, K8M09_18300.
Step 14: trans-Dec-2-enoyl-CoA <=> (S)-Hydroxydecanoyl-CoA. (S)-Hydroxydecanoyl-CoA <=> trans-Dec-2-enoyl-CoA + H2O (R04744, EC 4.2.1.17). Catalysed by enoyl-CoA hydratase: K8M09_19625; 3-hydroxyacyl-CoA dehydrogenase / enoyl-CoA hydratase / 3-hydroxybutyryl-CoA epimerase: K8M09_01120.
Step 15: (S)-Hydroxydecanoyl-CoA <=> 3-Oxodecanoyl-CoA. Reaction R04743. No gene is listed for this step.
Step 16: 3-Oxodecanoyl-CoA <=> Octanoyl-CoA + Acetyl-CoA. Reaction R03778. No gene is listed for this step.
Step 17: Octanoyl-CoA => trans-Oct-2-enoyl-CoA. Octanoyl-CoA + FAD <=> trans-Oct-2-enoyl-CoA + FADH2 (R03777, EC 1.3.8.7). Catalysed by acyl-CoA dehydrogenase: K8M09_10830, K8M09_18300.
Step 18: trans-Oct-2-enoyl-CoA <=> (S)-3-Hydroxyoctanoyl-CoA. (S)-3-Hydroxyoctanoyl-CoA <=> trans-Oct-2-enoyl-CoA + H2O (R04746, EC 4.2.1.17). Catalysed by enoyl-CoA hydratase: K8M09_19625; 3-hydroxyacyl-CoA dehydrogenase / enoyl-CoA hydratase / 3-hydroxybutyryl-CoA epimerase: K8M09_01120.
Step 19: (S)-3-Hydroxyoctanoyl-CoA <=> 3-Oxooctanoyl-CoA. (S)-3-Hydroxyoctanoyl-CoA + NAD+ <=> 3-Oxooctanoyl-CoA + NADH + H+ (R04745, EC 1.1.1.35). Catalysed by 3-hydroxyacyl-CoA dehydrogenase / enoyl-CoA hydratase / 3-hydroxybutyryl-CoA epimerase: K8M09_01120.
Step 20: 3-Oxooctanoyl-CoA <=> Hexanoyl-CoA + Acetyl-CoA. Reaction R04747. No gene is listed for this step.
Step 21: Hexanoyl-CoA => trans-Hex-2-enoyl-CoA. Hexanoyl-CoA + FAD <=> trans-Hex-2-enoyl-CoA + FADH2 (R04751, EC 1.3.8.7). Catalysed by acyl-CoA dehydrogenase: K8M09_10830, K8M09_18300.
Step 22: trans-Hex-2-enoyl-CoA <=> (S)-Hydroxyhexanoyl-CoA. (S)-Hydroxyhexanoyl-CoA <=> trans-Hex-2-enoyl-CoA + H2O (R04749, EC 4.2.1.17). Catalysed by enoyl-CoA hydratase: K8M09_19625; 3-hydroxyacyl-CoA dehydrogenase / enoyl-CoA hydratase / 3-hydroxybutyryl-CoA epimerase: K8M09_01120.
Step 23: (S)-Hydroxyhexanoyl-CoA <=> 3-Oxohexanoyl-CoA. (S)-Hydroxyhexanoyl-CoA + NAD+ <=> 3-Oxohexanoyl-CoA + NADH + H+ (R04748, EC 1.1.1.35). Catalysed by 3-hydroxyacyl-CoA dehydrogenase / enoyl-CoA hydratase / 3-hydroxybutyryl-CoA epimerase: K8M09_01120.
Step 24: 3-Oxohexanoyl-CoA <=> Butanoyl-CoA + Acetyl-CoA. Acetyl-CoA + Butanoyl-CoA <=> CoA + 3-Oxohexanoyl-CoA (R01177, EC 2.3.1.9). Catalysed by acetyl-CoA C-acetyltransferase: K8M09_01105, K8M09_03645, K8M09_07280, K8M09_16115, K8M09_20650.
Step 25: Butanoyl-CoA => Crotonoyl-CoA. Butanoyl-CoA + FAD <=> FADH2 + Crotonoyl-CoA (R01175, EC 1.3.8.7). Catalysed by acyl-CoA dehydrogenase: K8M09_10830, K8M09_18300.
Step 26: Crotonoyl-CoA <=> (S)-3-Hydroxybutanoyl-CoA. (S)-3-Hydroxybutanoyl-CoA <=> Crotonoyl-CoA + H2O (R03026, EC 4.2.1.17). Catalysed by enoyl-CoA hydratase: K8M09_19625; 3-hydroxyacyl-CoA dehydrogenase / enoyl-CoA hydratase / 3-hydroxybutyryl-CoA epimerase: K8M09_01120.
Step 27: (S)-3-Hydroxybutanoyl-CoA <=> Acetoacetyl-CoA. (S)-3-Hydroxybutanoyl-CoA + NAD+ <=> Acetoacetyl-CoA + NADH + H+ (R01975, EC 1.1.1.35). Catalysed by 3-hydroxyacyl-CoA dehydrogenase / enoyl-CoA hydratase / 3-hydroxybutyryl-CoA epimerase: K8M09_01120.
Step 28: Acetoacetyl-CoA <=> Acetyl-CoA. 2 Acetyl-CoA <=> CoA + Acetoacetyl-CoA (R00238, EC 2.3.1.9). Catalysed by acetyl-CoA C-acetyltransferase: K8M09_01105, K8M09_03645, K8M09_07280, K8M09_16115, K8M09_20650.

Further reactions:
* Hexadecanoic acid <=> Palmitoyl-CoA. ATP + Hexadecanoic acid + CoA <=> AMP + Palmitoyl-CoA + Diphosphate (R01280, EC 6.2.1.3). Catalysed by long-chain-fatty-acid---CoA ligase: K8M09_00660.
* (S)-3-Hydroxybutanoyl-CoA <=> (R)-3-Hydroxybutanoyl-CoA (R03276, EC 5.1.2.3). Catalysed by 3-hydroxyacyl-CoA dehydrogenase / enoyl-CoA hydratase / 3-hydroxybutyryl-CoA epimerase: K8M09_01120.
* Glutaryl-CoA => Crotonoyl-CoA. Glutaryl-CoA + FAD <=> FADH2 + Crotonoyl-CoA + CO2 (R02487, EC 1.3.8.6). Catalysed by glutaryl-CoA dehydrogenase: K8M09_04855.
* Primary alcohol <=> Aldehyde. Primary alcohol + NAD+ <=> Aldehyde + NADH + H+ (R00623, EC 1.1.1.1). Catalysed by alcohol dehydrogenase: K8M09_04310; S-(hydroxymethyl)glutathione dehydrogenase / alcohol dehydrogenase: K8M09_08585, K8M09_22420; alcohol dehydrogenase, propanol-preferring: adhP (K8M09_02705), K8M09_04310.
* Aldehyde <=> Fatty acid. Aldehyde + NAD+ + H2O <=> Fatty acid + NADH + H+ (R00631, EC 1.2.1.3). Catalysed by aldehyde dehydrogenase (NAD+): K8M09_20110.
* Oxidized rubredoxin => Reduced rubredoxin. 2 Reduced rubredoxin + NAD+ + H+ <=> 2 Oxidized rubredoxin + NADH (R02000, EC 1.18.1.3). Catalysed by 3-phenylpropionate/trans-cinnamate dioxygenase ferredoxin reductase component: K8M09_03240.

Modules complete in this genome:
* beta-Oxidation, acyl-CoA synthesis (M00086)
